MapMan bin: Lipid metabolism > lipid degradation > phospholipase activities > phospholipase A2 activities > phospholipase A2 (pPLA2-I)
Species: Zoysia japonica ssp. nagirizaki
Database: MapMan bin assignment (PLAZA 5.0)
Identifier: 5.7.2.2.2
Parent bin: Lipid metabolism > lipid degradation > phospholipase activities > phospholipase A2 activities

Genes assigned to this bin (1):
- Zjn_sc00060.1.g00190.1.sm.mkhc
